Thiamine diphosphate biosynthesis in Maribellus comscasis

Class: Cofactor biosynthesis. Proteins placed by automatic annotation (unreviewed entries).

Sub-pathway: thiamine diphosphate from thiamine phosphate
Step 1 of 1: thiamine-phosphate kinase (EC 2.7.4.16). Genes: thiL (GM418_07740, A0A6I6JL24)
  thiamine phosphate + ATP = thiamine diphosphate + ADP [RHEA:15913]
